Phenylacetate degradation in Deinococcus aerius

Class: Aromatic compound metabolism. Proteins placed by automatic annotation (unreviewed entries).

Member: phenylacetate--CoA ligase (EC 6.2.1.30). Genes: DAERI_080161 (A0A2I9D7C7)
  2-phenylacetate + ATP + CoA = phenylacetyl-CoA + AMP + diphosphate [RHEA:20956]
